Pantothenate and CoA biosynthesis - Aneurinibacillus soli
KEGG pathway asoc00770
Organism: Aneurinibacillus soli (Prokaryotes > Bacteria > Bacilli > Aneurinibacillus)
Projected from a reference pathway through KEGG orthologs, so not all of it need apply to this organism.
Class: Metabolism > Metabolism of cofactors and vitamins

Coenzyme A biosynthesis, pantothenate => CoA (module M00120, complete in this genome):
1) Pantothenate => D-4'-Phosphopantothenate. ATP + Pantothenate <=> ADP + D-4'-Phosphopantothenate (R03018, EC 2.7.1.33). Catalysed by type III pantothenate kinase: coaX (CB4_00279).
2) D-4'-Phosphopantothenate => (R)-4'-Phosphopantothenoyl-L-cysteine. CTP + D-4'-Phosphopantothenate + L-Cysteine <=> CMP + Diphosphate + (R)-4'-Phosphopantothenoyl-L-cysteine (R04231, EC 6.3.2.5). Catalysed by phosphopantothenoylcysteine decarboxylase / phosphopantothenate---cysteine ligase: coaBC (CB4_01708).
3) (R)-4'-Phosphopantothenoyl-L-cysteine => Pantetheine 4'-phosphate. (R)-4'-Phosphopantothenoyl-L-cysteine <=> Pantetheine 4'-phosphate + CO2 (R03269, EC 4.1.1.36). Catalysed by phosphopantothenoylcysteine decarboxylase / phosphopantothenate---cysteine ligase: coaBC.
4) Pantetheine 4'-phosphate <=> Dephospho-CoA. ATP + Pantetheine 4'-phosphate <=> Diphosphate + Dephospho-CoA (R03035, EC 2.7.7.3). Catalysed by pantetheine-phosphate adenylyltransferase: coaD (CB4_01726).
5) Dephospho-CoA => CoA. ATP + Dephospho-CoA <=> ADP + CoA (R00130, EC 2.7.1.24). Catalysed by dephospho-CoA kinase: coaE (CB4_03711).

Pantothenate biosynthesis, valine/L-aspartate => pantothenate (module M00119, partly present):
1) L-Valine <=> 3-Methyl-2-oxobutanoic acid. L-Valine + 2-Oxoglutarate <=> 3-Methyl-2-oxobutanoic acid + L-Glutamate (R01214, EC 2.6.1.42). Catalysed by branched-chain amino acid aminotransferase: ilvK (CB4_02504).
2) 3-Methyl-2-oxobutanoic acid => 2-Dehydropantoate. 5,10-Methylenetetrahydrofolate + 3-Methyl-2-oxobutanoic acid + H2O <=> Tetrahydrofolate + 2-Dehydropantoate (R01226, EC 2.1.2.11). Catalysed by 3-methyl-2-oxobutanoate hydroxymethyltransferase: panB (CB4_03036).
3) 2-Dehydropantoate <=> (R)-Pantoate. Reaction R02472. No gene is listed for this step.
4) New starting compound: L-Aspartate => beta-Alanine. L-Aspartate <=> beta-Alanine + CO2 (R00489, EC 4.1.1.11). Catalysed by aspartate 1-decarboxylase: panD (CB4_03034).
5) (R)-Pantoate + beta-Alanine => Pantothenate. ATP + (R)-Pantoate + beta-Alanine <=> AMP + Diphosphate + Pantothenate (R02473, EC 6.3.2.1). Catalysed by pantoate--beta-alanine ligase: panC (CB4_03035).

Further reactions:
3-Aminopropanal => beta-Alanine. 3-Aminopropanal + NAD+ + H2O <=> beta-Alanine + NADH + H+ (R00904, EC 1.2.1.3). Catalysed by aldehyde dehydrogenase (NAD+): gbsA_3 (CB4_03347), alkH (CB4_02047).
CoA + Apo-[acyl-carrier protein] => Acyl-carrier protein + Adenosine 3',5'-bisphosphate. CoA + Apo-[acyl-carrier protein] <=> Adenosine 3',5'-bisphosphate + Acyl-carrier protein (R01625, EC 2.7.8.7, 2.7.8.-). Catalysed by holo-[acyl-carrier protein] synthase: acpS (CB4_04177); 4'-phosphopantetheinyl transferase: sfp_1 (CB4_02692), sfp_2 (CB4_02919).
Pyruvate => (S)-2-Acetolactate. (S)-2-Acetolactate + CO2 <=> 2 Pyruvate (R00226, EC 2.2.1.6). Catalysed by acetolactate synthase I/II/III large subunit: ilvB (CB4_01065), alsS (CB4_02669); acetolactate synthase I/III small subunit: ilvH (CB4_01066).
(S)-2-Acetolactate => (R)-2,3-Dihydroxy-3-methylbutanoate. (R)-2,3-Dihydroxy-3-methylbutanoate + NADP+ <=> (S)-2-Acetolactate + NADPH + H+ (R04439, EC 1.1.1.86). Catalysed by ketol-acid reductoisomerase: ilvC (CB4_01067).
(R)-2,3-Dihydroxy-3-methylbutanoate => 3-Methyl-2-oxobutanoic acid. (R)-2,3-Dihydroxy-3-methylbutanoate <=> 3-Methyl-2-oxobutanoic acid + H2O (R04441, EC 4.2.1.9). Catalysed by dihydroxy-acid dehydratase: ilvD (CB4_03579).
Pantetheine => Pantetheine 4'-phosphate. ATP + Pantetheine <=> ADP + Pantetheine 4'-phosphate (R02971, EC 2.7.1.33). Catalysed by type III pantothenate kinase: coaX.
N-((R)-Pantothenoyl)-L-cysteine => (R)-4'-Phosphopantothenoyl-L-cysteine. ATP + N-((R)-Pantothenoyl)-L-cysteine <=> ADP + (R)-4'-Phosphopantothenoyl-L-cysteine (R04391, EC 2.7.1.33). Catalysed by type III pantothenate kinase: coaX.

Modules complete in this genome:
Valine/isoleucine biosynthesis, pyruvate => valine / 2-oxobutanoate => isoleucine (M00019)
Coenzyme A biosynthesis, pantothenate => CoA (M00120)
